pseudouridine degradation

Organism: Musa acuminata
Source: BananaCyc enzyme list, placed on PMN pathways by enzyme name (computationally predicted pathway/genome database)

Reactions in order:
1. pseudouridine + ATP => H+ + pseudouridine 5'-phosphate + ADP (EC 2.7.1.83; PSEUDOURIDINE-KINASE-RXN)
   enzyme: pseudouridine kinase, encoded by MA04_G11010
2. H2O + pseudouridine 5'-phosphate => D-ribofuranose 5-phosphate + uracil (EC 4.2.1.70; RXN0-5398)
   enzyme: pseudouridine-5'-phosphate glycosidase, encoded by MA06_G22860, MA06_G34260

Genes (3): MA04_G11010, MA06_G22860, MA06_G34260

Identifier: PWY-6019
Pathway class: Purine Nucleotide Degradation
Evidence in the reference record: computational

Summary (from the reference record of this pathway):
A bewildering number of post-transcriptional modifications are introduced into cellular RNAs by different enzymes [PMID 12581659]. The most abundant post-transcriptional nucleobase modification in cellular RNAs is the isomerization of uridine to pseudouridine, which is carried out by the enzyme pseudouridine synthase in a reaction that does not require any cofactors. In pseudouridine uracil is bound to the to ribose through C5 rather than through N1 as is the case for uridine. The synthase severs the normal glycosidic C-N bond of uridine, flips the uracil moiety along its N3-C6 axis, and forms a glycosidic C-C bond with C5. Pseudouridine is one of few molecules that have a glycosidic C-C bond.

Pseudouridine synthases belong to four different families, which are represented in Escherichia coli by the truA, truB, rluA and rsuA. The only sequence element that is absolutely conserved among the four families of enzymes is a catalytic aspartic acid [PMID 9425056, 11720289, 10428788].

Pseudouridylation is found in organisms from all kingdoms. Mammalian rRNA contains about 100 pseudouridines per ribosome, and tRNAs contain an average of 3 - 4 pseudouridines. While many eukaryotes possess the ability to degrade pseudouridine, mammals appear to have lost this ability, and pseudouridine is excreted in their urine.

Pseudouridine has been shown to serve as a source of uracil for a strain of Escherichia coli that is deficient in pyrimidine synthesis [PMID 4882030]. It was shown that pseudouridine was first phosphorylated by a kinase to pseudouridine 5'-phosphate [PMID 4334133], followed by hydrolysis to D-ribose 5-phosphate and uracil [PMID 4912525]. The genes encoding these two enzymes have been discovered in Escherichia coli UTI89, a uropathogenic strain [PMID 18591240]. The genes were cloned, and the enzymes were purified and characterized, conforming the proposed function.

Similar genes were found in the genomes of many bacteria and almost all eukaryotes [PMID 18591240].
